# Valine, leucine and isoleucine biosynthesis - Pseudoglutamicibacter albus
KEGG pathway palu00290
Organism: Pseudoglutamicibacter albus (Prokaryotes > Bacteria > Actinomycetota > Pseudoglutamicibacter)
Derived from the reference map by orthology, which does not show that the pathway is active here.
Only part of this genome's gene assignments is listed here.
Class: Metabolism > Amino acid metabolism

Valine/isoleucine biosynthesis, pyruvate => valine / 2-oxobutanoate => isoleucine (module M00019, complete in this genome):
Step 1: Pyruvate => (S)-2-Acetolactate. (S)-2-Acetolactate + CO2 <=> 2 Pyruvate (R00226, EC 2.2.1.6). Catalysed by acetolactate synthase I/II/III large subunit: CJ193_009365; acetolactate synthase I/III small subunit: ilvN (CJ193_009370).
Step 2: (S)-2-Acetolactate <=> 3-Hydroxy-3-methyl-2-oxobutanoic acid (R05071, EC 1.1.1.86). Catalysed by ketol-acid reductoisomerase: ilvC (CJ193_009375).
Step 3: 3-Hydroxy-3-methyl-2-oxobutanoic acid <=> (R)-2,3-Dihydroxy-3-methylbutanoate. (R)-2,3-Dihydroxy-3-methylbutanoate + NADP+ <=> 3-Hydroxy-3-methyl-2-oxobutanoic acid + NADPH + H+ (R04440, EC 1.1.1.86). Catalysed by ketol-acid reductoisomerase: ilvC.
* Alternative to steps 2-3: (S)-2-Acetolactate => (R)-2,3-Dihydroxy-3-methylbutanoate. (R)-2,3-Dihydroxy-3-methylbutanoate + NADP+ <=> (S)-2-Acetolactate + NADPH + H+ (R04439, EC 1.1.1.86). Catalysed by ketol-acid reductoisomerase: ilvC.
Step 4: (R)-2,3-Dihydroxy-3-methylbutanoate => 3-Methyl-2-oxobutanoic acid. (R)-2,3-Dihydroxy-3-methylbutanoate <=> 3-Methyl-2-oxobutanoic acid + H2O (R04441, EC 4.2.1.9). Catalysed by dihydroxy-acid dehydratase: ilvD (CJ193_009360).
Step 5: 3-Methyl-2-oxobutanoic acid => L-Valine. L-Valine + 2-Oxoglutarate <=> 3-Methyl-2-oxobutanoic acid + L-Glutamate (R01214, EC 2.6.1.42). Catalysed by branched-chain amino acid aminotransferase: CJ193_009415.
Step 6: New starting compound: 2-Oxobutanoate => (S)-2-Aceto-2-hydroxybutanoate. Pyruvate + 2-Oxobutanoate <=> (S)-2-Aceto-2-hydroxybutanoate + CO2 (R08648, EC 2.2.1.6). Catalysed by acetolactate synthase I/II/III large subunit: CJ193_009365; acetolactate synthase I/III small subunit: ilvN.
Step 7: (S)-2-Aceto-2-hydroxybutanoate <=> (R)-3-Hydroxy-3-methyl-2-oxopentanoate (R05069, EC 1.1.1.86). Catalysed by ketol-acid reductoisomerase: ilvC.
Step 8: (R)-3-Hydroxy-3-methyl-2-oxopentanoate <=> (R)-2,3-Dihydroxy-3-methylpentanoate. (R)-2,3-Dihydroxy-3-methylpentanoate + NADP+ <=> (R)-3-Hydroxy-3-methyl-2-oxopentanoate + NADPH + H+ (R05068, EC 1.1.1.86). Catalysed by ketol-acid reductoisomerase: ilvC.
Step 9: (R)-2,3-Dihydroxy-3-methylpentanoate => (S)-3-Methyl-2-oxopentanoic acid. (R)-2,3-Dihydroxy-3-methylpentanoate <=> (S)-3-Methyl-2-oxopentanoic acid + H2O (R05070, EC 4.2.1.9). Catalysed by dihydroxy-acid dehydratase: ilvD.
Step 10: (S)-3-Methyl-2-oxopentanoic acid => L-Isoleucine. L-Isoleucine + 2-Oxoglutarate <=> (S)-3-Methyl-2-oxopentanoic acid + L-Glutamate (R02199, EC 2.6.1.42). Catalysed by branched-chain amino acid aminotransferase: CJ193_009415.

Leucine biosynthesis, 2-oxoisovalerate => 2-oxoisocaproate (module M00432, complete in this genome):
Step 1: 3-Methyl-2-oxobutanoic acid + Acetyl-CoA => alpha-Isopropylmalate. alpha-Isopropylmalate + CoA <=> Acetyl-CoA + 3-Methyl-2-oxobutanoic acid + H2O (R01213, EC 2.3.3.13). Catalysed by 2-isopropylmalate synthase: leuA (CJ193_000895).
Step 2: alpha-Isopropylmalate <=> (2R,3S)-3-Isopropylmalate. alpha-Isopropylmalate <=> 2-Isopropylmaleate + H2O (R03968, EC 4.2.1.33). Catalysed by 3-isopropylmalate/(R)-2-methylmalate dehydratase large subunit: leuC (CJ193_009455); 3-isopropylmalate/(R)-2-methylmalate dehydratase small subunit: leuD (CJ193_009460). Then: (2R,3S)-3-Isopropylmalate <=> 2-Isopropylmaleate + H2O (R04001, EC 4.2.1.33). Catalysed by 3-isopropylmalate/(R)-2-methylmalate dehydratase large subunit: leuC; 3-isopropylmalate/(R)-2-methylmalate dehydratase small subunit: leuD.
Step 3: (2R,3S)-3-Isopropylmalate => 4-Methyl-2-oxopentanoate. Reaction R04426 then R01652.

Further reactions:
* L-Threonine => 2-Oxobutanoate. L-Threonine <=> 2-Oxobutanoate + Ammonia (R00996, EC 4.3.1.19). Catalysed by threonine dehydratase: ilvA (CJ193_002965).
* (R)-2-Methylmalate => 2-Methylmaleate. (R)-2-Methylmalate <=> 2-Methylmaleate + H2O (R03896, EC 4.2.1.35). Catalysed by 3-isopropylmalate/(R)-2-methylmalate dehydratase large subunit: leuC; 3-isopropylmalate/(R)-2-methylmalate dehydratase small subunit: leuD.
* 2-Methylmaleate => D-erythro-3-Methylmalate. 2-Methylmaleate + H2O <=> D-erythro-3-Methylmalate (R03898, EC 4.2.1.35). Catalysed by 3-isopropylmalate/(R)-2-methylmalate dehydratase large subunit: leuC; 3-isopropylmalate/(R)-2-methylmalate dehydratase small subunit: leuD.
* 3-Methyl-2-oxobutanoic acid <=> L-Valine. L-Valine + Pyruvate <=> 3-Methyl-2-oxobutanoic acid + L-Alanine (R01215, EC 2.6.1.66). Catalysed by alanine-synthesizing transaminase: CJ193_007595.
* L-Leucine <=> 4-Methyl-2-oxopentanoate. L-Leucine + 2-Oxoglutarate <=> 4-Methyl-2-oxopentanoate + L-Glutamate (R01090, EC 2.6.1.42). Catalysed by branched-chain amino acid aminotransferase: CJ193_009415.

Modules complete in this genome:
* Valine/isoleucine biosynthesis, pyruvate => valine / 2-oxobutanoate => isoleucine (M00019)
* Isoleucine biosynthesis, threonine => 2-oxobutanoate => isoleucine (M00570)
* Leucine biosynthesis, 2-oxoisovalerate => 2-oxoisocaproate (M00432)
